tRNA modification in Rubrivivax gelatinosus IL144

Genome GCF_000284255.1 (Betaproteobacteria); 36 of 67 orthologous groups present.

- DusA, tRNA-dihydrouridine synthase (COG0042; EC 1.3.1.91): RGE_RS05005 (WP_014427235.1, 345 aa), RGE_RS08920 (WP_052311052.1, 311 aa), RGE_RS12835 (WP_014428840.1, 342 aa)
- MiaA, tRNA A37 N6-isopentenylltransferase MiaA (COG0324; EC 2.5.1.75): RGE_RS07155 (WP_014427667.1, 309 aa)
- MiaB, tRNA A37 methylthiotransferase MiaB (COG0621; EC 2.8.4.3): RGE_RS15110 (WP_014429305.1, 462 aa), RGE_RS20675 (WP_014430426.1, 444 aa)
- TsaB, tRNA A37 threonylcarbamoyladenosine modification protein TsaB (COG1214): RGE_RS02350 (WP_014426697.1, 261 aa)
- TsaC, tRNA A37 threonylcarbamoyladenosine synthetase subunit TsaC/SUA5/YrdC (COG0009; EC 2.7.7.87): RGE_RS02320 (WP_014426691.1, 324 aa), RGE_RS09100 (WP_014428065.1, 207 aa)
- TsaD, tRNA A37 threonylcarbamoyltransferase TsaD (COG0533; EC 2.3.1.234): RGE_RS07610 (WP_014427758.1, 348 aa)
- TsaE, tRNA A37 threonylcarbamoyladenosine biosynthesis protein TsaE (COG0802): RGE_RS07270 (WP_148280134.1, 176 aa)
- TcdA, tRNA A37 threonylcarbamoyladenosine dehydratase (COG1179): RGE_RS05460 (WP_043783831.1, 262 aa)
- TrmB, tRNA G46 N7-methylase TrmB (COG0220; EC 2.1.1.33): RGE_RS17075 (WP_014429699.1, 227 aa)
- TrmD, tRNA G37 N-methylase TrmD (COG0336; EC 2.1.1.228): RGE_RS06620 (WP_014427560.1, 248 aa)
- MnmA, tRNA U34 2-thiouridine synthase MnmA/TrmU, contains the PP-loop ATPase domain (COG0482; EC 2.8.1.13): RGE_RS22860 (WP_014430865.1, 363 aa)
- MnmC, tRNA U34 5-methylaminomethyl-2-thiouridine-forming methyltransferase MnmC (COG4121; EC 2.1.1.61): RGE_RS07955 (WP_014427827.1, 639 aa)
- MnmE, tRNA U34 5-carboxymethylaminomethyl modifying GTPase MnmE/TrmE (COG0486): RGE_RS22945 (WP_014430882.1, 454 aa)
- MnmG, tRNA U34 5-carboxymethylaminomethyl modifying enzyme MnmG/GidA (COG0445): RGE_RS00270 (WP_014426293.1, 650 aa)
- PcnB, tRNA nucleotidyltransferase/poly(A) polymerase (COG0617; EC 2.7.7.72): RGE_RS02410 (WP_014426709.1, 408 aa), RGE_RS06575 (WP_014427551.1, 522 aa)
- QueA, S-adenosylmethionine:tRNA-ribosyltransferase-isomerase (queuine synthetase) (COG0809; EC 2.4.99.17): RGE_RS00480 (WP_014426336.1, 344 aa)
- QueC, 7-cyano-7-deazaguanine synthase (queuosine biosynthesis) (COG0603; EC 6.3.4.20): RGE_RS00060 (WP_014426250.1, 242 aa)
- QueFC, NADPH-dependent 7-cyano-7-deazaguanine reductase QueF, C-terminal domain (COG0780; EC 1.7.1.13): RGE_RS11740 (WP_052310994.1, 147 aa)
- QueG, Epoxyqueuosine reductase QueG (queuosine biosynthesis) (COG1600; EC 1.17.99.6): RGE_RS07275 (WP_014427691.1, 386 aa)
- SelU, tRNA 2-selenouridine synthase SelU, contains rhodanese domain (COG2603; EC 2.5.1.-): RGE_RS11600 (WP_014428584.1, 359 aa)
- SpoU, tRNA G18 (ribose-2'-O)-methylase SpoU (COG0566; EC 2.1.1.34): RGE_RS13240 (WP_014428925.1, 259 aa), RGE_RS15965 (WP_052311015.1, 264 aa)
- TadA, tRNA(Arg) A34 adenosine deaminase TadA (COG0590; EC 3.5.4.33): RGE_RS15635 (WP_014429413.1, 188 aa), RGE_RS19420 (WP_043784299.1, 159 aa)
- RluF, tRNA(Tyr)-35 pseudouridylate synthase RluF (COG1187): RGE_RS06895 (WP_014427615.1, 232 aa), RGE_RS07165 (WP_014427669.1, 255 aa), RGE_RS13430 (WP_014428962.1, 669 aa)
- Tgt, Queuine/archaeosine tRNA-ribosyltransferase (COG0343; EC 2.4.2.29): RGE_RS00485 (WP_014426337.1, 376 aa)
- TilS, tRNA(Ile)-lysidine synthase TilS/MesJ or tRNA-C32 2-thiocytidine synthase TtcA (COG0037; EC 6.3.4.19;EC 2.8.1.-): RGE_RS01755 (WP_014426579.1, 379 aa), RGE_RS02385 (WP_043783740.1, 307 aa), RGE_RS15390 (WP_014429361.1, 428 aa)
- Trm4, tRNA-C34 or C48 C5-methylase Trm4/Trm9 (COG0144; EC:2.1.1.229;EC 2.1.1.-): RGE_RS16665 (WP_014429616.1, 419 aa), RGE_RS21810 (WP_232504963.1, 445 aa)
- Trm7, tRNA-C32/G34 (ribose-2'-O)-methylase Trm7 (COG0293; EC 2.1.1.205): RGE_RS16185 (WP_014429525.1, 226 aa)
- TrmA, tRNA/tmRNA/rRNA uracil-C5-methylase, TrmA/RlmC/RlmD family (COG2265; EC 2.1.1.35;EC 2.1.1.189;EC 2.1.1.190): RGE_RS16220 (WP_014429532.1, 473 aa)
- TrmJ, tRNA-C32,U32 (ribose-2'-O)-methylase TrmJ or a related methyltransferase (COG0565; EC 2.1.1.200): RGE_RS07455 (WP_014427728.1, 240 aa)
- CmoM, tRNA-U34 5-carboxymethoxyuridine methylase CmoM (COG2227; EC:2.1.1.-): RGE_RS03055 (WP_014426839.1, 212 aa), RGE_RS06840 (WP_014427604.1, 234 aa), RGE_RS16320 (WP_014429550.1, 233 aa), RGE_RS16960 (WP_014429677.1, 182 aa), RGE_RS22170 (WP_014430720.1, 194 aa), RGE_RS23105 (WP_014427903.1, 964 aa), RGE_RS23260 (WP_014428896.1, 251 aa), RGE_RS23390 (WP_014430021.1, 227 aa)
- TapT, tRNA-U47 aminocarboxypropyltransferase TapT (COG1187; EC:2.5.1.25): RGE_RS06895 (WP_014427615.1, 232 aa), RGE_RS07165 (WP_014427669.1, 255 aa), RGE_RS13430 (WP_014428962.1, 669 aa)
- TrmL, tRNA(Leu) C34 or U34 (ribose-2'-O)-methylase TrmL, contains SPOUT domain (COG0219; EC 2.1.1.207): RGE_RS20420 (WP_014430375.1, 156 aa)
- TrmR, tRNA 5-hydroxyU34 O-methylase TrmR/YrrM (COG4122; EC 2.1.1.-): RGE_RS04815 (WP_043783811.1, 221 aa), RGE_RS08340 (WP_014427902.1, 214 aa), RGE_RS08365 (WP_014427906.1, 372 aa), RGE_RS22985 (WP_052310954.1, 310 aa)
- Trm14, tRNA-G6 N2-methylase Trm14 (COG0116; EC 2.1.1.256): RGE_RS22470 (WP_014430787.1, 412 aa)
- TruA, tRNA-U38,U39,U40 pseudouridine synthase TruA (COG0101; EC 5.4.99.12): RGE_RS06120 (WP_014427463.1, 274 aa)
- TruB, tRNA-U55 pseudouridine synthase TruB (COG0130; EC 5.4.99.25): RGE_RS13755 (WP_014429022.1, 325 aa)
Not found in this genome: MiaE (COG4445), Bud32 (COG3642), Pcc1 (COG2892), Trm11 (COG1041), QueD (COG0720), QueE (COG0602), CCA1 (COG1746), Cgi121 (COG1617), Gcd14 (COG2519), Pus10 (COG1258), SEN2 (COG1676), Tan1 (COG1818), Thg1 (COG4021), TiaS (COG1571), TmcA (COG1444), TmcAL (COG1323), Trl1 (COG5324), Trm5 (COG2520), TrmFO (COG1206), Dcm (COG0270), CmoB (COG0500), TrmK (COG2384), TrmN6 (COG4123), TrmO (COG1720), TrmY (COG1901), Trm1 (COG1867), Trm10 (COG2419), TruD (COG0585), Tyw1 (COG0731), Tyw3 (COG1590),  (COG2117)
